Organism: Alpinimonas psychrophila. Proteins placed by automatic annotation (unreviewed entries).

Sub-pathway: D-ribose 5-phosphate from beta-D-ribopyranose
Step 1 of 2: D-ribose pyranase (EC 5.4.99.62). Genes: rbsD (FB555_001794, A0A7W3JUU8)
  beta-D-ribopyranose = beta-D-ribofuranose [RHEA:25432]
Step 2 of 2: ribokinase (EC 2.7.1.15). Genes: rbsK (FB555_001795, A0A7W3JUW1)
  D-ribose + ATP = D-ribose 5-phosphate + ADP + H(+) [RHEA:13697]

Pathway: D-ribose degradation (carbohydrate metabolism) in Alpinimonas psychrophila.
